Organism: Poecilia latipinna. Proteins placed by automatic annotation (unreviewed entries).

Sub-pathway: phosphatidylcholine from phosphocholine
Step 1 of 2: choline-phosphate cytidylyltransferase (EC 2.7.7.15). Genes: ENSPLAG00000005042.1 (A0A3B3TT41), ENSPLAG00000007765.1 (A0A3B3TYS1), ENSPLAG00000015415.1 (A0A3B3UGV6)
  phosphocholine + CTP + H(+) = CDP-choline + diphosphate [RHEA:18997]

Not placed at a step:
Member: phosphatidylethanolamine N-methyltransferase (EC 2.1.1.17); phosphatidyl-N-methylethanolamine N-methyltransferase (EC 2.1.1.71). Genes: PEMT (A0A3B3TLX4)
  a 1,2-diacyl-sn-glycero-3-phosphoethanolamine + S-adenosyl-L-methionine = a 1,2-diacyl-sn-glycero-3-phospho-N-methylethanolamine + S-adenosyl-L-homocysteine + H(+) [RHEA:11164]
  a 1,2-diacyl-sn-glycero-3-phospho-N-methylethanolamine + S-adenosyl-L-methionine = a 1,2-diacyl-sn-glycero-3-phospho-N,N-dimethylethanolamine + S-adenosyl-L-homocysteine + H(+) [RHEA:32735]
  a 1,2-diacyl-sn-glycero-3-phospho-N,N-dimethylethanolamine + S-adenosyl-L-methionine = a 1,2-diacyl-sn-glycero-3-phosphocholine + S-adenosyl-L-homocysteine + H(+) [RHEA:32739]
  1-hexadecanoyl-2-(4Z,7Z,10Z,13Z,16Z,19Z-docosahexaenoyl)-sn-glycero-3-phospho-N,N-dimethylethanolamine + S-adenosyl-L-methionine = 1-hexadecanoyl-2-(4Z,7Z,10Z,13Z,16Z,19Z-docosahexaenoyl)-sn-glycero-3-phosphocholine + S-adenosyl-L-homocysteine + H(+) [RHEA:70771]
  1,2-di-(9Z,12Z,15Z-octadecatrienoyl)-sn-glycero-3-phosphoethanolamine + S-adenosyl-L-methionine = 1,2-di-(9Z,12Z,15Z-octadecatrienoyl)-sn-glycero-3-phospho-N-methylethanolamine + S-adenosyl-L-homocysteine + H(+) [RHEA:70751]
  1,2-di-(9Z,12Z-octadecadienoyl)-sn-glycero-3-phospho-N-methylethanolamine + S-adenosyl-L-methionine = 1,2-di-(9Z,12Z-octadecadienoyl)-sn-glycero-3-phospho-N,N-dimethylethanolamine + S-adenosyl-L-homocysteine + H(+) [RHEA:70743]
  1,2-di-(9Z-octadecenoyl)-sn-glycero-3-phosphoethanolamine + S-adenosyl-L-methionine = 1,2-di-(9Z-octadecenoyl)-sn-glycero-3-phospho-N-methylethanolamine + S-adenosyl-L-homocysteine + H(+) [RHEA:70619]
  1,2-di-(9Z,12Z-octadecadienoyl)-sn-glycero-3-phospho-N,N-dimethylethanolamine + S-adenosyl-L-methionine = 1,2-di-(9Z,12Z-octadecadienoyl)-sn-glycero-3-phosphocholine + S-adenosyl-L-homocysteine + H(+) [RHEA:70747]
  1-hexadecanoyl-2-(4Z,7Z,10Z,13Z,16Z,19Z-docosahexaenoyl)-sn-glycero-3-phospho-N-methylethanolamine + S-adenosyl-L-methionine = 1-hexadecanoyl-2-(4Z,7Z,10Z,13Z,16Z,19Z-docosahexaenoyl)-sn-glycero-3-phospho-N,N-dimethylethanolamine + S-adenosyl-L-homocysteine + H(+) [RHEA:70767]
  1,2-di-(9Z-octadecenoyl)-sn-glycero-3-phospho-N-methylethanolamine + S-adenosyl-L-methionine = 1,2-di-(9Z-octadecenoyl)-sn-glycero-3-phospho-N,N-dimethylethanolamine + S-adenosyl-L-homocysteine + H(+) [RHEA:46112]
  1,2-di-(9Z,12Z,15Z-octadecatrienoyl)-sn-glycero-3-phospho-N-methylethanolamine + S-adenosyl-L-methionine = 1,2-di-(9Z,12Z,15Z-octadecatrienoyl)-sn-glycero-3-phospho-N,N-dimethylethanolamine + S-adenosyl-L-homocysteine + H(+) [RHEA:70755]
  1,2-di-(9Z-octadecenoyl)-sn-glycero-3-phospho-N,N-dimethylethanolamine + S-adenosyl-L-methionine = 1,2-di-(9Z-octadecenoyl)-sn-glycero-3-phosphocholine + S-adenosyl-L-homocysteine + H(+) [RHEA:70623]
  1,2-di-(9Z,12Z,15Z-octadecatrienoyl)-sn-glycero-3-phospho-N,N-dimethylethanolamine + S-adenosyl-L-methionine = 1,2-di-(9Z,12Z,15Z-octadecatrienoyl)-sn-glycero-3-phosphocholine + S-adenosyl-L-homocysteine + H(+) [RHEA:70759]
  1,2-di-(9Z,12Z-octadecadienoyl)-sn-glycero-3-phosphoethanolamine + S-adenosyl-L-methionine = 1,2-di-(9Z,12Z-octadecadienoyl)-sn-glycero-3-phospho-N-methylethanolamine + S-adenosyl-L-homocysteine + H(+) [RHEA:70739]
  1-hexadecanoyl-2-(4Z,7Z,10Z,13Z,16Z,19Z-docosahexaenoyl)-sn-glycero-3-phosphoethanolamine + S-adenosyl-L-methionine = 1-hexadecanoyl-2-(4Z,7Z,10Z,13Z,16Z,19Z-docosahexaenoyl)-sn-glycero-3-phospho-N-methylethanolamine + S-adenosyl-L-homocysteine + H(+) [RHEA:70763]

Pathway: phosphatidylcholine biosynthesis (phospholipid metabolism) in Poecilia latipinna.
